Organism: Bacteroides faecalis. Proteins placed by automatic annotation (unreviewed entries).

Sub-pathway: (S)-tetrahydrodipicolinate from L-aspartate
Step 1 of 4: aspartate kinase (EC 2.7.2.4). Genes: KGMB02408_31620 (A0A401LXL2)
  L-aspartate + ATP = 4-phospho-L-aspartate + ADP [RHEA:23776]
Step 1 of 4: aspartate kinase (EC 2.7.2.4); homoserine dehydrogenase (EC 1.1.1.3). Genes: thrA (KGMB02408_25470, A0A401LVR2)
  L-aspartate + ATP = 4-phospho-L-aspartate + ADP [RHEA:23776]
  L-homoserine + NADP(+) = L-aspartate 4-semialdehyde + NADPH + H(+) [RHEA:15761]
  L-homoserine + NAD(+) = L-aspartate 4-semialdehyde + NADH + H(+) [RHEA:15757]
Step 2 of 4: aspartate-semialdehyde dehydrogenase (EC 1.2.1.11). Genes: asd (KGMB02408_24530, A0A401LVF3)
  L-aspartate 4-semialdehyde + phosphate + NADP(+) = 4-phospho-L-aspartate + NADPH + H(+) [RHEA:24284]
Step 3 of 4: 4-hydroxy-tetrahydrodipicolinate synthase (EC 4.3.3.7). Genes: dapA (KGMB02408_33340, A0A401LXY3)
  L-aspartate 4-semialdehyde + pyruvate = (2S,4S)-4-hydroxy-2,3,4,5-tetrahydrodipicolinate + H2O + H(+) [RHEA:34171]

Sub-pathway: DL-2,6-diaminopimelate from (S)-tetrahydrodipicolinate
Step 1 of 1: diaminopimelate dehydrogenase (EC 1.4.1.16). Genes: KGMB02408_10450 (A0A401LRB2)
  meso-2,6-diaminopimelate + NADP(+) + H2O = (S)-2-amino-6-oxoheptanedioate + NH4(+) + NADPH + H(+) [RHEA:13561]

Sub-pathway: LL-2,6-diaminopimelate from (S)-tetrahydrodipicolinate (aminotransferase route)
Step 1 of 1: LL-diaminopimelate aminotransferase (EC 2.6.1.83). Genes: dapL (KGMB02408_07500, A0A401LQH8)
  (2S,6S)-2,6-diaminopimelate + 2-oxoglutarate = (S)-2,3,4,5-tetrahydrodipicolinate + L-glutamate + H2O + H(+) [RHEA:23988]

Sub-pathway: DL-2,6-diaminopimelate from LL-2,6-diaminopimelate
Step 1 of 1: diaminopimelate epimerase (EC 5.1.1.7). Genes: dapF (KGMB02408_07490, A0A401LQM0)
  (2S,6S)-2,6-diaminopimelate = meso-2,6-diaminopimelate [RHEA:15393]

Sub-pathway: L-lysine from DL-2,6-diaminopimelate
Step 1 of 1: diaminopimelate decarboxylase (EC 4.1.1.20). Genes: lysA (KGMB02408_31610, A0A401LXD0)
  meso-2,6-diaminopimelate + H(+) = L-lysine + CO2 [RHEA:15101]

Pathway: L-lysine biosynthesis via DAP pathway (amino-acid biosynthesis) in Bacteroides faecalis.
